Aminoacyl-tRNA biosynthesis in unclassified Lachnospiraceae (metagenomic species pangenome msp_1020)
Subsystem of Gut microbiome atlas model msp_1020, a genome-scale metabolic model of unclassified Lachnospiraceae (metagenomic species pangenome msp_1020). It holds 18 reactions.
The model file names no subsystems; reactions are grouped by the subsystem or pathway that their identifiers have in BiGG, VMH, KEGG or MetaCyc, so a group may be only a fragment of its pathway.

reaction | equation | compartment | EC | gene rule | PMID
L-Tyrosine:tRNA(Tyr) ligase (AMP-forming) | ATP + H+ + L-Tyrosine + tRNA(Tyr) => PPi + AMP + L-Tyrosyl-tRNA(Tyr) | cytosol | 6.1.1.1 | - | -
L-Alanine:tRNA(Ala) ligase (AMP-forming) | ATP + L-Alanine + H+ + tRNA(Ala) => PPi + AMP + L-Alanyl-tRNA | cytosol | 6.1.1.7 | - | -
L-Arginine:tRNA(Arg) ligase (AMP-forming) | ATP + L-Arginine + H+ + tRNA(Arg) => PPi + AMP + L-Arginyl-tRNA | cytosol | 6.1.1.19 | - | -
L-Asparagine:tRNA(Asn) ligase (AMP-forming) | ATP + H+ + L-Asparagine + tRNA(Asn) => PPi + AMP + Asn-tRNA(Asn) | cytosol | 6.1.1.22 | - | -
L-Cysteine:tRNA(Cys) ligase (AMP-forming) | ATP + H+ + L-Cysteine + tRNA(Cys) => PPi + AMP + L-Cysteinyl-tRNA(Cys) | cytosol | 6.1.1.16 | - | -
L-Glutamine:tRNA(Gln) ligase (AMP-forming) | ATP + L-Glutamine + H+ + tRNA(Gln) => PPi + AMP + Gln-tRNA(Gln) | cytosol | 6.1.1.18 | - | -
Glycine:tRNA(Gly) ligase (AMP-forming) | ATP + Glycine + H+ + tRNA(Gly) => PPi + AMP + Glycyl-tRNA(Gly) | cytosol | 6.1.1.14 | - | -
L-Histidine:tRNA(His) ligase (AMP-forming) | ATP + H+ + L-Histidine + tRNA(His) => PPi + AMP + L-Histidyl-tRNA(His) | cytosol | 6.1.1.21 | - | -
L-Isoleucine:tRNA(Ile) ligase (AMP-forming) | ATP + H+ + L-Isoleucine + tRNA(Ile) => PPi + AMP + L-Isoleucyl-tRNA(Ile) | cytosol | 6.1.1.5 | - | -
L-Leucine:tRNA(Leu) ligase (AMP-forming) | ATP + H+ + L-Leucine + tRNA(Leu) => PPi + AMP + L-Leucyl-tRNA | cytosol | 6.1.1.4 | - | -
L-Methionine:tRNAMet ligase (AMP-forming) | ATP + L-Methionine + H+ + tRNA(Met) => PPi + AMP + L-Methionyl-tRNA | cytosol | 6.1.1.10 | - | -
L-Phenylalanine:tRNA(Ala) ligase (AMP-forming) | ATP + L-Phenylalanine + H+ + tRNA(Phe) => PPi + AMP + L-Phenylalanyl-tRNA(Phe) | cytosol | 6.1.1.20 | - | -
L-Proline:tRNA(Pro) ligase (AMP-forming) | ATP + H+ + L-Proline + tRNA(Pro) => PPi + AMP + L-Prolyl-tRNA(Pro) | cytosol | 6.1.1.15 | - | -
L-Serine:tRNA(Ser) ligase (AMP-forming) | ATP + L-Serine + tRNA(Ser) => PPi + AMP + L-Seryl-tRNA(Ser) | cytosol | 6.1.1.11 | - | -
L-Threonine:tRNA(Thr) ligase (AMP-forming) | ATP + L-Threonine + tRNA(Thr) => PPi + AMP + L-Threonyl-tRNA(Thr) | cytosol | 6.1.1.3 | - | -
L-Tryptophan -tRNA(Trp) ligase (AMP-forming) | ATP + L-Tryptophan + H+ + tRNA(Trp) => PPi + AMP + L-Tryptophanyl-tRNA(Trp) | cytosol | 6.1.1.2 | - | -
L-Valine:tRNAVal ligase (AMP-forming) | ATP + H+ + L-Valine + tRNA(Val) => PPi + AMP + L-Valyl-tRNA(Val) | cytosol | 6.1.1.9 | - | -
L-Aspartate:tRNA(Asp) ligase (AMP-forming) | ATP + L-Aspartate + H+ + tRNA(Asp) => PPi + AMP + L-Aspartyl-tRNA(Asp) | cytosol | 6.1.1.12, 6.1.1.23 | - | -